MapMan bin: RNA processing > organelle machinery > RNA modification > A-to-I RNA editing > chloroplast-tRNA adenosine deaminase
Species: Tarenaya hassleriana
Database: MapMan bin assignment (PLAZA 5.0)
Identifier: 16.11.3.4.1
Parent bin: RNA processing > organelle machinery > RNA modification > A-to-I RNA editing

Genes assigned to this bin (2):
- THA.LOC104801666
- THA.LOC104808436
